Organism: Ricinus communis
Source: PlantRegMap
Method: promoter motif matches that lie in conserved elements or pass the FunTFBS conservation filter

Targets with a functional binding site (FunTFBS) (10):
29577.t000021 29648.t000038 29683.t000005 29726.t000158 29929.t000269 29933.t000040 29983.t000066 29983.t000217 30170.t000284 60638.t00003

Targets with a motif in a conserved element (19):
30075.t000003, 30147.t000805, 29929.t000057, 29794.t000138, 30128.t000088, 29912.t000261, 29634.t000112, 28007.t000008, 29827.t000009, 30221.t000035, 30174.t000517, 29923.t000006, 29599.t000005, 29637.t000047, 29633.t000032, 29889.t000015, 30078.t000021, 29585.t000011, 56962.t000003

Regulon: 29813.t000058 targets
